A KEGG organism pathway
Organism: Populus nigra (Lombardy poplar) (Eukaryotes > Plants > Eudicots > Willow family)
The steps and any description are KEGG's general ones. This genome's genes are matched to them by orthology.

## Genes
- 133698977: shaggy-related protein kinase kappa [K03083; EC 2.7.11.26]
- 133702090: shaggy-related protein kinase kappa-like [K03083; EC 2.7.11.26]
- 133674562: mitogen-activated protein kinase kinase 6 [K04368; EC 2.7.12.2]
- 133668324: rac-like GTP-binding protein RAC2 [K04392]
- 133678081: rac-like GTP-binding protein ARAC8 isoform X1 [K04392]
- 133679358: rac-like GTP-binding protein 5 [K04392]
- 133693560: rac-like GTP-binding protein RHO1 [K04392]
- 133703044: rac-like GTP-binding protein RAC13 [K04392]
- 133681529: actin-related protein 2/3 complex subunit 5A-like [K05754]
- 133670384: actin related protein 2/3 complex, subunit 4 [K05755]
- 133682566: actin related protein 2/3 complex, subunit 1A/1B [K05757]
- 133705986: actin-related protein 2/3 complex subunit 2B-like [K05758]
- 133673849: uncharacterized protein LOC133673849 isoform X1 [K06085]
- 133697189: 3-phosphoinositide-dependent protein kinase 2-like [K06276; EC 2.7.11.1]
- 133705921: 3-phosphoinositide-dependent protein kinase 2-like isoform X1 [K06276; EC 2.7.11.1]
- 133668469: tubulin alpha-5 chain-like [K07374]
- 133670029: tubulin alpha-3 chain-like [K07374]
- 133671566: tubulin alpha chain [K07374]
- 133680503: tubulin alpha chain-like [K07374]
- 133690743: tubulin alpha chain-like [K07374]
- 133698664: tubulin alpha-6 chain-like [K07374]
- 133698791: tubulin alpha chain [K07374]
- 133701680: tubulin alpha-3 chain [K07374]
- 133668625: tubulin beta chain [K07375]
- 133675618: tubulin beta-5 chain-like [K07375]
- 133677016: tubulin beta chain-like [K07375]
- 133677511: tubulin beta-1 chain [K07375]
- 133677649: tubulin beta-5 chain-like [K07375]
- 133678415: tubulin beta-5 chain-like [K07375]
- 133679222: tubulin beta-2 chain-like [K07375]
- 133679784: tubulin beta-5 chain [K07375]
- 133679999: tubulin beta-1 chain [K07375]
- 133680912: tubulin beta chain-like [K07375]
- 133687868: tubulin beta chain-like [K07375]
- 133689311: tubulin beta-5 chain-like [K07375]
- 133691433: tubulin beta chain-like [K07375]
- 133695168: tubulin beta chain-like [K07375]
- 133701812: tubulin beta-5 chain-like [K07375]
- 133702104: tubulin beta chain-like [K07375]
- 133703287: tubulin beta-4 chain-like [K07375]
- 133703327: tubulin beta-4 chain-like [K07375]
- 133703387: tubulin beta chain-like [K07375]
- 133705468: tubulin beta-2 chain [K07375]
- 133681018: uncharacterized protein LOC133681018 [K10418]
- 133701016: dynein light chain 1, cytoplasmic-like [K10418]
- 133705706: uncharacterized protein LOC133705706 isoform X1 [K10418]
- 133683028: actin-related protein 2 [K17260]

This pathway is IgSF CAM signaling - Populus nigra (Lombardy poplar).
KEGG pathway pnz04517
